Organism: Brassica napus
Source: MapMan bin assignment (PLAZA 5.0)

Genes assigned to this bin (10):
A03p55300 A01p15830 C01p43080 C07p53600 C05p42650 C01p19780 A08p02630 C03p90200 C06p07560 A05p27510

MapMan bin: RNA biosynthesis > transcriptional regulation > C2C2 transcription factor superfamily > GATA trancription factor families > transcription factor (C-GATA)
Identifier: 15.5.1.3.2
Parent bin: RNA biosynthesis > transcriptional regulation > C2C2 transcription factor superfamily > GATA trancription factor families
